Inositol phosphate metabolism - Chimaeribacter arupi
KEGG pathway caru00562
Organism: Chimaeribacter arupi (Prokaryotes > Bacteria > Enterobacteria > Chimaeribacter)
The steps and any description are KEGG's general ones. This genome's genes are matched to them by orthology.
Class: Metabolism > Carbohydrate metabolism

## Reactions
1D-myo-Inositol 3-phosphate => myo-Inositol. 1D-myo-Inositol 3-phosphate + H2O <=> myo-Inositol + Orthophosphate (R01187, EC 3.1.3.25). Catalysed by myo-inositol-1(or 4)-monophosphatase: suhB (P0E69_04945).
1-Phosphatidyl-D-myo-inositol => Inositol 1-phosphate. 1-Phosphatidyl-D-myo-inositol + H2O <=> Inositol 1-phosphate + 1,2-Diacyl-sn-glycerol (R03332, EC 4.6.1.13). Catalysed by 1-phosphatidylinositol phosphodiesterase: P0E69_14145.
Inositol 1-phosphate => myo-Inositol. Inositol 1-phosphate + H2O <=> myo-Inositol + Orthophosphate (R01185, EC 3.1.3.25). Catalysed by myo-inositol-1(or 4)-monophosphatase: suhB.
myo-Inositol <=> 2,4,6/3,5-Pentahydroxycyclohexanone. myo-Inositol + NAD+ <=> 2,4,6/3,5-Pentahydroxycyclohexanone + NADH + H+ (R01183, EC 1.1.1.18). Catalysed by myo-inositol 2-dehydrogenase / D-chiro-inositol 1-dehydrogenase: P0E69_00770, P0E69_21975.
2,4,6/3,5-Pentahydroxycyclohexanone <=> 3D-3,5/4-Trihydroxycyclohexane-1,2-dione. 2,4,6/3,5-Pentahydroxycyclohexanone <=> 3D-3,5/4-Trihydroxycyclohexane-1,2-dione + H2O (R02782, EC 4.2.1.44). Catalysed by inosose dehydratase: iolE (P0E69_00780).
3D-3,5/4-Trihydroxycyclohexane-1,2-dione => 5-Deoxy-D-glucuronate. 3D-3,5/4-Trihydroxycyclohexane-1,2-dione + H2O <=> 5-Deoxy-D-glucuronate (R08603, EC 3.7.1.22). Catalysed by 3D-(3,5/4)-trihydroxycyclohexane-1,2-dione acylhydrolase (decyclizing): iolD (P0E69_00765).
5-Deoxy-D-glucuronate <=> 2-Deoxy-5-keto-D-gluconic acid (R08503, EC 5.3.1.30). Catalysed by 5-deoxy-glucuronate isomerase: iolB (P0E69_00740).
2-Deoxy-5-keto-D-gluconic acid => 2-Deoxy-5-keto-D-gluconic acid 6-phosphate. 2-Deoxy-5-keto-D-gluconic acid + ATP <=> 2-Deoxy-5-keto-D-gluconic acid 6-phosphate + ADP (R05661, EC 2.7.1.92). Catalysed by 5-dehydro-2-deoxygluconokinase: iolC (P0E69_00760).
3-Oxopropanoate => Acetyl-CoA. 3-Oxopropanoate + CoA + NAD+ <=> Acetyl-CoA + CO2 + NADH + H+ (R00705, EC 1.2.1.18, 1.2.1.27). Catalysed by malonate-semialdehyde dehydrogenase (acetylating) / methylmalonate-semialdehyde dehydrogenase: P0E69_00735.
3-Oxopropanoate => Acetyl-CoA. 3-Oxopropanoate + CoA + NADP+ <=> Acetyl-CoA + CO2 + NADPH + H+ (R00706, EC 1.2.1.18). Catalysed by malonate-semialdehyde dehydrogenase (acetylating) / methylmalonate-semialdehyde dehydrogenase: P0E69_00735.
Glycerone phosphate => D-Glyceraldehyde 3-phosphate. D-Glyceraldehyde 3-phosphate <=> Glycerone phosphate (R01015, EC 5.3.1.1). Catalysed by triosephosphate isomerase (TIM): tpiA (P0E69_19395).
myo-Inositol 4-phosphate => myo-Inositol. myo-Inositol 4-phosphate + H2O <=> myo-Inositol + Orthophosphate (R01186, EC 3.1.3.25). Catalysed by myo-inositol-1(or 4)-monophosphatase: suhB.
1D-chiro-Inositol <=> 1-Keto-D-chiro-inositol. 1D-chiro-Inositol + NAD+ <=> 1-Keto-D-chiro-inositol + NADH + H+ (R09951, EC 1.1.1.369). Catalysed by myo-inositol 2-dehydrogenase / D-chiro-inositol 1-dehydrogenase: P0E69_00770, P0E69_21975.
1-Keto-D-chiro-inositol <=> 2,4,6/3,5-Pentahydroxycyclohexanone (R09952, EC 5.3.99.11). Catalysed by 2-keto-myo-inositol isomerase: P0E69_00725.
